# External stimuli response > toxic compounds > heavy metal

Organism: Arabidopsis thaliana
Source: MapMan bin assignment (PLAZA 5.0)

External stimuli response > toxic compounds > heavy metal > metallothionein (5):
AtMT4a, AtMT4b, MT2A, MT2B, MT3

Identifier: 26.7.1
Parent bin: External stimuli response > toxic compounds
Child terms with annotated genes: External stimuli response > toxic compounds > heavy metal > metallothionein (5)
